Organism: Ancylomarina longa. Proteins placed by automatic annotation (unreviewed entries).

Sub-pathway: S-adenosyl-L-methionine from L-methionine
Step 1 of 1: methionine adenosyltransferase (EC 2.5.1.6). Genes: metK (DLK05_11810, A0A434ATU5)
  L-methionine + ATP + H2O = S-adenosyl-L-methionine + phosphate + diphosphate [RHEA:21080]

Pathway: S-adenosyl-L-methionine biosynthesis (amino-acid biosynthesis) in Ancylomarina longa.
